Ubiquinone and other terpenoid-quinone biosynthesis in Hamiltonella defensa subsp. Acyrthosiphon pisum (strain 5AT)
Subsystem of Path2Models BMID000000140873, a genome-scale metabolic model of Hamiltonella defensa subsp. Acyrthosiphon pisum (strain 5AT). It holds 20 reactions and 13 genes.
The model assigns no subsystems; reactions are grouped by the KEGG pathway of their KEGG reaction, so a group may be only a fragment of its pathway. Arrows are two-way because the pipeline did not curate directions.

1. S-adenosyl-L-methionine:3-(all-trans-octaprenyl)benzene-1,2-diol 2-O-methyltransferase, EC 2.1.1.222, 2.1.1.64
   H(+) + 2-methoxy-6-(all-trans-octaprenyl)phenol + S-adenosyl-L-homocysteine <-> S-adenosyl-L-methionine + 3-(all-trans-octaprenyl)benzene-1,2-diol  (intracellular)
   Genes: ubiG

2. R04987, EC 1.14.13.-
   3-(all-trans-octaprenyl)benzene-1,2-diol + H2O + NADP(+) <-> H(+) + 2-octaprenylphenol + dioxygen + NADPH  (intracellular)
   Genes: ubiB

3. 3-octaprenyl-4-hydroxybenzoate carboxy-lyase, EC 4.1.1.-
   H(+) + 4-hydroxy-3-octaprenylbenzoate <-> CO(2) + 2-octaprenylphenol  (intracellular)
   Genes: HDEF_RS03760 or ubiD or MetaCyc_GJAB_794_MONOMER or MetaCyc_GJAB_2132_MONOMER

4. 4-hydroxy-3-polyprenylbenzoate carboxy-lyase, EC 4.1.1.-
   H(+) + 4-Hydroxy-3-polyprenylbenzoate <-> CO(2) + 2-Polyprenylphenol  (intracellular)
   Genes: HDEF_RS03760 or ubiD

5. 2-polyprenylphenol,NADPH:oxygen oxidoreductase (6-hydroxylating)
   H2O + NADP(+) + 2-Polyprenyl-6-hydroxyphenol <-> H(+) + dioxygen + 2-Polyprenylphenol + NADPH  (intracellular)
   Genes: ubiB

6. R08773, EC 1.14.13.-
   H2O + 2-Polyprenyl-6-methoxy-1,4-benzoquinone <-> dioxygen + 2-Polyprenyl-6-methoxyphenol  (intracellular)
   Genes: ubiH

7. S-adenosyl-L-methionine:3-polyprenylcatechol 1-O-methyltransferase, EC 2.1.1.222
   H(+) + S-adenosyl-L-homocysteine + 2-Polyprenyl-6-methoxyphenol <-> S-adenosyl-L-methionine + 2-Polyprenyl-6-hydroxyphenol  (intracellular)
   Genes: ubiG

8. R08781, EC 2.1.1.114, 2.1.1.64
   S-adenosyl-L-homocysteine + Ubiquinone <-> S-adenosyl-L-methionine + 2-Polyprenyl-3-methyl-5-hydroxy-6-methoxy-1,4-benzoquinone  (intracellular)
   Genes: ubiG

9. R08775, EC 1.14.13.-
   H2O + NADP(+) + 2-Polyprenyl-3-methyl-5-hydroxy-6-methoxy-1,4-benzoquinone <-> H(+) + dioxygen + NADPH + 2-Polyprenyl-3-methyl-6-methoxy-1,4-benzoquinone  (intracellular)
   Genes: ubiF

10. R08774, EC 2.1.1.201
   S-adenosyl-L-homocysteine + 2-Polyprenyl-3-methyl-6-methoxy-1,4-benzoquinone <-> S-adenosyl-L-methionine + 2-Polyprenyl-6-methoxy-1,4-benzoquinone  (intracellular)
   Genes: ubiE

11. R05614, EC 2.1.1.64
   H(+) + S-adenosyl-L-homocysteine + Ubiquinone-8 <-> S-adenosyl-L-methionine + 5-hydroxy-6-methoxy-3-methyl-2-octaprenyl-1,4-benzoquinone  (intracellular)
   Genes: ubiG

12. 2-Octaprenyl-3-methyl-6-methoxy-1,4-benzoquinone ,NADPH2:oxygen oxidoreductase, EC 1.14.13.-
   H2O + NADP(+) + 5-hydroxy-6-methoxy-3-methyl-2-octaprenyl-1,4-benzoquinone <-> H(+) + dioxygen + NADPH + 2-Octaprenyl-3-methyl-6-methoxy-1,4-benzoquinone  (intracellular)
   Genes: ubiF

13. methyltransferase, EC 2.1.1.163, 2.1.1.201
   H(+) + S-adenosyl-L-homocysteine + 2-Octaprenyl-3-methyl-6-methoxy-1,4-benzoquinone <-> S-adenosyl-L-methionine + 6-methoxy-2-octaprenyl-1,4-benzoquinone  (intracellular)
   Genes: ubiE

14. R04989, EC 1.14.13.-
   2-methoxy-6-(all-trans-octaprenyl)phenol + dioxygen + NADPH <-> 6-methoxy-2-octaprenyl-1,4-benzoquinone + H2O + NADP(+)  (intracellular)
   Genes: ubiH

15. R06859, EC 2.1.1.163
   H(+) + Phylloquinone + S-adenosyl-L-homocysteine <-> S-adenosyl-L-methionine + demethylphylloquinone  (intracellular)
   Genes: ubiE

16. S-adenosyl-L-methione:demethylmenaquinone methyltransferase, EC 2.1.1.163
   H(+) + S-adenosyl-L-homocysteine + Menaquinone <-> S-adenosyl-L-methionine + 2-Demethylmenaquinone  (intracellular)
   Genes: ubiE

17. L-tyrosine:2-oxoglutarate aminotransferase, EC 2.6.1.1, 2.6.1.5, 2.6.1.57, 2.6.1.9
   2-oxoglutarate + L-tyrosine zwitterion <-> 3-(4-hydroxyphenyl)pyruvate + L-glutamate  (intracellular)
   Genes: HDEF_RS00625

18. chorismate pyruvate-lyase (4-hydroxybenzoate-forming), EC 4.1.3.40
   4-hydroxybenzoate + pyruvate <-> chorismate(2-)  (intracellular)
   Genes: ubiC or MetaCyc_GJAB_1651_MONOMER

19. Polyisopentenylpyrolinate:4-hydroxybenzoate nonaprenyltransferase, EC 2.5.1.-, 2.5.1.39
   H(+) + diphosphate(3-) + 4-Hydroxy-3-polyprenylbenzoate <-> 4-hydroxybenzoate + all-trans-Polyprenyl diphosphate  (intracellular)
   Genes: ubiA

20. all-trans-octaprenyl-diphosphate:4-hydroxybenzoate 3-octaprenyltransferase, EC 2.5.1.-, 2.5.1.39
   4-hydroxybenzoate + all-trans-Octaprenyl diphosphate <-> diphosphate(3-) + 4-hydroxy-3-octaprenylbenzoate  (intracellular)
   Genes: ubiA

Genes: ubiG, ubiB, HDEF_RS03760, ubiD, MetaCyc_GJAB_794_MONOMER, MetaCyc_GJAB_2132_MONOMER, ubiC, MetaCyc_GJAB_1651_MONOMER, ubiA, ubiE, ubiH, ubiF, HDEF_RS00625